# Cell wall organisation > hemicellulose > xyloglucan > biosynthesis > 1,2-alpha-fucosyltransferase (FUT)

Organism: Glycine max
Source: MapMan bin assignment (PLAZA 5.0)

Genes assigned to this bin (8):
LOC100775878, LOC100809919, LOC100818288, LOC100803305, LOC100799776, Glyma.17G101602, LOC100787812, LOC100800258

Identifier: 21.2.1.1.4
Parent bin: Cell wall organisation > hemicellulose > xyloglucan > biosynthesis
